One subsystem of fwgem Scytosiphon promiscuus MALE, a genome-scale metabolic model of Scytosiphon promiscuus: 5 reactions and 12 genes.

1. (3R)-3-hydroxyacyl-[acyl-carrier protein] hydro-lyase (trans-2-enoyl-[acyl-carrier protein]-forming)
   a (3R)-3-hydroxyacyl-[acyl-carrier protein] -> a trans-2-enoyl-[acyl-carrier protein] + H2O  (cytosol)
   Genes: S_promiscuus_M_contig3_9452_1

2. enoyl-[acyl-carrier-protein] reductase
   a trans-2-enoyl-[acyl-carrier protein] + NADH + H+ -> a 2,3,4-saturated fatty acyl-[acp] + NAD+  (cytosol)
   Genes: (S_promiscuus_M_contig26_7769_1) or (S_promiscuus_M_contig1_724_1) or (S_promiscuus_M_contig49_14238_1)

3. 3-oxoacyl-[acyl-carrier protein] synthase
   a 2,3,4-saturated fatty acyl-[acp] + a malonyl-[acp] + H+ -> a 3-oxoacyl-[acp] + CO2 + a soluble [acyl-carrier protein]  (cytosol)
   Genes: (S_promiscuus_M_contig13_2202_1) or (S_promiscuus_M_contig5_14941_1) or (S_promiscuus_M_contig1_688_1)

4. (3R)-3-Hydroxyacyl-[acyl-carrier-protein]:NADP+ oxidoreductase
   a 3-oxoacyl-[acp] + NADPH + H+ -> a (3R)-3-hydroxyacyl-[acyl-carrier protein] + NADP+  (cytosol)
   Genes: (S_promiscuus_M_contig2_5142_1) or (S_promiscuus_M_contig3_8888_1) or (S_promiscuus_M_contig35_10985_1) or (S_promiscuus_M_contig2_4855_1) or (S_promiscuus_M_contig35_10869_1)

5. 2,3,4-saturated fatty acyl-[acp] dehydrogenase
   NADPH + a trans-2-enoyl-[acyl-carrier protein] + H+ -> a 2,3,4-saturated fatty acyl-[acp] + NADP+  (cytosol)
   Genes: S_promiscuus_M_contig1_724_1

Genes: S_promiscuus_M_contig3_9452_1, S_promiscuus_M_contig2_5142_1, S_promiscuus_M_contig3_8888_1, S_promiscuus_M_contig35_10985_1, S_promiscuus_M_contig2_4855_1, S_promiscuus_M_contig35_10869_1, S_promiscuus_M_contig13_2202_1, S_promiscuus_M_contig5_14941_1, S_promiscuus_M_contig1_688_1, S_promiscuus_M_contig26_7769_1, S_promiscuus_M_contig1_724_1, S_promiscuus_M_contig49_14238_1

Subsystem: fatty acid elongation -- saturated